# Sphingolipid metabolism - Corylus avellana (European hazelnut)
KEGG pathway cave00600
Organism: Corylus avellana (European hazelnut) (Eukaryotes > Plants > Eudicots > Birch family)
Projected from a reference pathway through KEGG orthologs, so not all of it need apply to this organism.
Class: Metabolism > Lipid metabolism

## Sphingosine biosynthesis (module M00099, complete in this genome)
1) Palmitoyl-CoA => 3-Dehydrosphinganine. Palmitoyl-CoA + L-Serine <=> 3-Dehydrosphinganine + CoA + CO2 (R01281, EC 2.3.1.50). Catalysed by serine palmitoyltransferase: 132180309, 132170353, 132170864, LCB2 (132174648).
2) 3-Dehydrosphinganine => Sphinganine. Sphinganine + NADP+ <=> 3-Dehydrosphinganine + NADPH + H+ (R02978, EC 1.1.1.102). Catalysed by 3-dehydrosphinganine reductase: 132180428, 132182156.
3) Sphinganine => Dihydroceramide. Acyl-CoA + Sphinganine <=> CoA + Dihydroceramide (R06517, EC 2.3.1.291). Catalysed by ceramide synthase: LOH2 (132178542).
4) Dihydroceramide => N-Acylsphingosine. Dihydroceramide + 2 Ferrocytochrome b5 + Oxygen + 2 H+ <=> N-Acylsphingosine + 2 Ferricytochrome b5 + 2 H2O (R06519, EC 1.14.19.17). Catalysed by sphingolipid 4-desaturase/C4-monooxygenase: DES-1-LIKE (132170731).
5) N-Acylsphingosine => Sphingosine. N-Acylsphingosine + H2O <=> Fatty acid + Sphingosine (R01494, EC 3.5.1.23). Catalysed by neutral ceramidase: 132163364, 132164698, 132162617.

## Sphingosine degradation (module M00100, complete in this genome)
1) Sphingosine => Sphingosine 1-phosphate. Sphingosine + ATP <=> Sphingosine 1-phosphate + ADP (R01926, EC 2.7.1.91). Catalysed by sphingosine kinase: SPHK1 (132172331).
2) Sphingosine 1-phosphate => Ethanolamine phosphate. Sphingosine 1-phosphate <=> Ethanolamine phosphate + Hexadecenal (R06516, EC 4.1.2.27). Catalysed by sphinganine-1-phosphate aldolase: DPL1 (132179870).

## Further reactions
Dihydroceramide => Sphinganine. Dihydroceramide + H2O <=> Fatty acid + Sphinganine (R06518, EC 3.5.1.23). Catalysed by dihydroceramidase: 132178780, ATCES1 (132170666); neutral ceramidase: 132163364, 132164698, 132162617.
Sphinganine => Sphinganine 1-phosphate. ATP + Sphinganine <=> ADP + Sphinganine 1-phosphate (R02976, EC 2.7.1.91). Catalysed by sphingosine kinase: SPHK1.
Sphinganine 1-phosphate => Ethanolamine phosphate. Sphinganine 1-phosphate <=> Ethanolamine phosphate + Hexadecanal (R02464, EC 4.1.2.27). Catalysed by sphinganine-1-phosphate aldolase: DPL1.
Sphinganine => Phytosphingosine. Sphinganine + 2 Ferrocytochrome b5 + Oxygen + 2 H+ <=> Phytosphingosine + 2 Ferricytochrome b5 + H2O (R06525, EC 1.14.18.5). Catalysed by sphinganine C4-monooxygenase: SBH2 (132179398), 132182180, 132185037.
Phytoceramide => Phytosphingosine. Phytoceramide + H2O <=> Fatty acid + Phytosphingosine (R06528, EC 3.5.1.23). Catalysed by neutral ceramidase: 132163364, 132164698, 132162617.
Dihydroceramide => Phytoceramide. Dihydroceramide + 2 Ferrocytochrome b5 + Oxygen + 2 H+ <=> Phytoceramide + 2 Ferricytochrome b5 + H2O (R06526, EC 1.14.18.5). Catalysed by sphinganine C4-monooxygenase: SBH2, 132182180, 132185037.
N-Acylsphingosine => Ceramide 1-phosphate. ATP + N-Acylsphingosine <=> ADP + Ceramide 1-phosphate (R01495, EC 2.7.1.138). Catalysed by ceramide kinase: ACD5 (132189156).
Digalactosylceramide => Galactosylceramide. Digalactosylceramide + H2O <=> Galactosylceramide + D-Galactose (R04019, EC 3.2.1.22). Catalysed by alpha-galactosidase: 132183737, 132185645, 132186055.
Glucosylceramide => N-Acylsphingosine. Glucosylceramide + H2O <=> D-Glucose + N-Acylsphingosine (R01498, EC 3.2.1.45). Catalysed by non-lysosomal glucosylceramidase: 132176955, 132178805, 132180902.
Lactosylceramide => Glucosylceramide. Lactosylceramide + H2O <=> Glucosylceramide + D-Galactose (R03355, EC 3.2.1.23). Catalysed by beta-galactosidase: 132178937; beta-galactosidase: BGAL17 (132186570).
Gangliotriaosylceramide-II3 sulfate => Lactosylceramide sulfate. Gangliotriaosylceramide-II3 sulfate + H2O <=> Lactosylceramide sulfate + N-Acetyl-D-galactosamine (R12963, EC 3.2.1.52). Catalysed by hexosaminidase: HEXO3 (132165373), HEXO2 (132167497), HEXO1 (132186731).
Globoside => alpha-D-Galactosyl-(1->4)-beta-D-galactosyl-(1->4)-beta-D-glucosyl-(1<->1)-ceramide. alpha-D-Galactosyl-(1->4)-beta-D-galactosyl-(1->4)-beta-D-glucosyl-(1<->1)-ceramide + N-Acetyl-D-galactosamine <=> Globoside + H2O (R04184, EC 3.2.1.52). Catalysed by hexosaminidase: HEXO3, HEXO2, HEXO1.
alpha-D-Galactosyl-(1->4)-beta-D-galactosyl-(1->4)-beta-D-glucosyl-(1<->1)-ceramide => Lactosylceramide. alpha-D-Galactosyl-(1->4)-beta-D-galactosyl-(1->4)-beta-D-glucosyl-(1<->1)-ceramide + H2O <=> D-Galactose + Lactosylceramide (R03618, EC 3.2.1.22). Catalysed by alpha-galactosidase: 132183737, 132185645, 132186055.
D-Galactosyl-N-acetyl-D-galactosaminyl-(N-acetylneuraminyl)-D-galactosyl-D-glucosylceramide => N-Acetyl-D-galactosaminyl-(N-acetylneuraminyl)-D-galactosyl-D-glucosylceramide. D-Galactosyl-N-acetyl-D-galactosaminyl-(N-acetylneuraminyl)-D-galactosyl-D-glucosylceramide + H2O <=> N-Acetyl-D-galactosaminyl-(N-acetylneuraminyl)-D-galactosyl-D-glucosylceramide + D-Galactose (R04633, EC 3.2.1.23). Catalysed by beta-galactosidase: BGAL17.
N-Acetyl-D-galactosaminyl-(N-acetylneuraminyl)-D-galactosyl-D-glucosylceramide => GM3. N-Acetyl-D-galactosaminyl-(N-acetylneuraminyl)-D-galactosyl-D-glucosylceramide + H2O <=> GM3 + N-Acetyl-D-galactosamine (R04586, EC 3.2.1.52). Catalysed by hexosaminidase: HEXO3, HEXO2, HEXO1.
GA1 => GA2. GA1 + H2O <=> GA2 + D-Galactose (R05112, EC 3.2.1.23). Catalysed by beta-galactosidase: BGAL17.
GA2 => Lactosylceramide. GA2 + H2O <=> Lactosylceramide + N-Acetyl-D-galactosamine (R03492, EC 3.2.1.52). Catalysed by hexosaminidase: HEXO3, HEXO2, HEXO1.
D-Glucosylsphingosine => Sphingosine. D-Glucosylsphingosine + H2O <=> D-Glucose + Sphingosine (R13178, EC 3.2.1.45). Catalysed by non-lysosomal glucosylceramidase: 132176955, 132178805, 132180902.

## Other genes on the map
132191412: uncharacterized protein LOC132191412 [K12382]
132162544: uncharacterized protein LOC132162544 [K12382]
132162639: uncharacterized protein LOC132162639 [K12382]

## Modules complete in this genome
Sphingosine biosynthesis (M00099)
Sphingosine degradation (M00100)
Ceramide biosynthesis (M00094)
